LPS O-antigen biosynthesis in BD1-7 clade bacterium

Class: Bacterial outer membrane biogenesis. Proteins placed by automatic annotation (unreviewed entries).

Member: dTDP-4-dehydrorhamnose reductase (EC 1.1.1.133). Genes: rmlD_1 (OPDIPICF_00048, A0A5S9MPD8), rmlD_2 (OPDIPICF_00136, A0A5S9MSI7), rmlD_3 (OPDIPICF_00197, A0A5S9MU02)
  dTDP-beta-L-rhamnose + NADP(+) = dTDP-4-dehydro-beta-L-rhamnose + NADPH + H(+) [RHEA:21796]
Member: UDP-N-acetylglucosamine--undecaprenyl-phosphate N-acetylglucosaminephosphotransferase (EC 2.7.8.33). Genes: wecA (OPDIPICF_00146, A0A5S9MSB6)
  di-trans,octa-cis-undecaprenyl phosphate + UDP-N-acetyl-alpha-D-glucosamine = N-acetyl-alpha-D-glucosaminyl-di-trans,octa-cis-undecaprenyl diphosphate + UMP [RHEA:28090]
